AGORA2 Alloprevotella tannerae ATCC 51259: Pyruvate metabolism
Organism: Alloprevotella tannerae ATCC 51259
9 reactions and 22 genes.

1. acetate kinase (ACKr), EC 2.7.2.1
   Acetate + ATP <-> Acetyl phosphate + ADP  (cytosol)
   Genes: g.2651.peg.4554 or g.2651.peg.4458

2. phosphotransacetylase (PTAr), EC 2.3.1.8
   Acetyl-CoA + phosphate <-> Acetyl phosphate + CoA  (cytosol)
   Genes: g.2651.peg.4534 or g.2651.peg.4678

3. alcohol dehydrogenase (butanol) (ALCD4), EC 1.1.1.-
   butanol + NAD+ <-> Butanal + H+ + NADH  (cytosol)
   Genes: (g.2651.peg.4690 or g.2651.peg.1166 or g.2651.peg.1373 or g.2651.peg.3239) and unknown gene

4. S lactate acetaldehyde lyase formate forming (LACL)
   L-lactate -> Acetaldehyde + Formate  (cytosol)
   Genes: g.2651.peg.4397 or g.2651.peg.72

5. Malic Enzyme (NADP) (ME2), EC 1.1.1.40
   L-malate + NADP+ -> CO2 + NADPH + Pyruvate  (cytosol)
   Genes: g.2651.peg.1524 or g.2651.peg.40

6. pyruvate formate lyase (PFL), EC 2.3.1.54
   CoA + Pyruvate -> Acetyl-CoA + Formate  (cytosol)
   Genes: (g.2651.peg.2957 or g.2651.peg.4498) or (g.2651.peg.4075 or g.2651.peg.2868)

7. Pyruvate-flavodoxin oxidoreductase (EC 1.2.7.-) (POR4), EC 1.2.7.1
   Acetyl-CoA + CO2 + Reduced ferredoxin <-> CoA + Oxidized ferredoxin + H+ + Pyruvate  (cytosol)
   Genes: g.2651.peg.1384 or g.2651.peg.4533

8. Hydroxyacylglutathione Hydrolase (GLYOX), EC 3.1.2.6
   H2O + (R)-S-lactoylglutathionate(1-) -> Reduced glutathione + H+ + D-lactate  (cytosol)
   Genes: g.2651.peg.2996 or g.2651.peg.2859

9. Lactoylglutathione Lyase (LGTHL), EC 4.4.1.5
   Reduced glutathione + methylglyoxal -> (R)-S-lactoylglutathionate(1-)  (cytosol)
   Genes: g.2651.peg.3710 or g.2651.peg.1354